Chromatin organisation > nucleosome remodeling > SWI/SNF chromatin remodeling complexes > core modules > component ARP7
Lupinus albus, MapMan bin assignment (PLAZA 5.0)

Identifier: 12.4.1.1.4
Parent bin: Chromatin organisation > nucleosome remodeling > SWI/SNF chromatin remodeling complexes > core modules

Genes assigned to this bin (1):
- Lalb_Chr25g0282981
